One subsystem of EMBL GEMs Staphylococcus lutrae ATCC 700373, a genome-scale metabolic model of Staphylococcus lutrae ATCC 700373: 3 reactions and 2 genes.
The model file names no subsystems; reactions are grouped by the subsystem or pathway that their identifiers have in BiGG, VMH, KEGG or MetaCyc, so a group may be only a fragment of its pathway.

1. Fatty acid  CoA ligase  hexadecanoate, EC 6.2.1.3
   ATP + CoA + Hexadecanoate (n-C16:0) → AMP + Palmitoyl-CoA (n-C16:0CoA) + Diphosphate  (cytosol)
   Genes: WP_085237226.1 or WP_085238441.1

2. Fatty acid  CoA ligase  hexadecenoate
   ATP + CoA + Hexadecenoate (n-C16:1) → AMP + Hexadecenoyl-CoA (n-C16:1CoA) + Diphosphate  (cytosol)
   Genes: WP_085238441.1

3. Fatty acid  CoA ligase  octadecenoate
   ATP + CoA + Octadecenoate (n-C18:1) → AMP + Octadecenoyl-CoA (n-C18:1CoA) + Diphosphate  (cytosol)
   Genes: WP_085238441.1

Subsystem: Fatty acid activation